Organism: Oncorhynchus kisutch. Proteins placed by automatic annotation (unreviewed entries).

Sub-pathway: IMP from AMP
Step 1 of 1: AMP deaminase (EC 3.5.4.6). Genes: AMPD2 (A0A8C7C6E0), AMPD3 (A0A8C7D380), AMPD1 (A0A8C7I172)
  AMP + H2O + H(+) = IMP + NH4(+) [RHEA:14777]

Sub-pathway: IMP from hypoxanthine
Step 1 of 1: hypoxanthine phosphoribosyltransferase (EC 2.4.2.8). Genes: LOC109899035 (A0A8C7DL56), LOC109874961 (A0A8C7JJG8)
  IMP + diphosphate = hypoxanthine + 5-phospho-alpha-D-ribose 1-diphosphate [RHEA:17973]
Step 1 of 1: hypoxanthine phosphoribosyltransferase (EC 2.4.2.8). Genes: LOC109889460 (A0A8C7CBN0), HPRT1 (A0A8C7CUL6), hprt1l (A0A8C7J777)
  IMP + diphosphate = hypoxanthine + 5-phospho-alpha-D-ribose 1-diphosphate [RHEA:17973]
  GMP + diphosphate = guanine + 5-phospho-alpha-D-ribose 1-diphosphate [RHEA:25424]
Step 1 of 1: hypoxanthine phosphoribosyltransferase (EC 2.4.2.8). Genes: LOC109889460 (A0A8C7C2G9), HPRT1 (A0A8C7F447), hprt1l (A0A8C7J948)
  GMP + diphosphate = guanine + 5-phospho-alpha-D-ribose 1-diphosphate [RHEA:25424]
  IMP + diphosphate = hypoxanthine + 5-phospho-alpha-D-ribose 1-diphosphate [RHEA:17973]

Not placed at a step:
Other members. Genes: AMPD3 (A0A8C7DBV7)

Pathway: IMP biosynthesis via salvage pathway (purine metabolism) in Oncorhynchus kisutch.
